Pathway: Glycolysis / Gluconeogenesis - Proteus sp. CD3
KEGG pathway prot00010
Organism: Proteus sp. CD3 (Prokaryotes > Bacteria > Enterobacteria > Proteus)
Projected from a reference pathway through KEGG orthologs, so not all of it need apply to this organism.
Class: Metabolism > Carbohydrate metabolism

Glycolysis is the process of converting glucose into pyruvate and generating small amounts of ATP (energy) and NADH (reducing power). It is a central pathway that produces important precursor metabolites: six-carbon compounds of glucose-6P and fructose-6P and three-carbon compounds of glycerone-P, glyceraldehyde-3P, glycerate-3P, phosphoenolpyruvate, and pyruvate. Acetyl-CoA, another important precursor metabolite, is produced by oxidative decarboxylation of pyruvate. When the enzyme genes of this pathway are examined in completely sequenced genomes, the reaction steps of three-carbon compounds from glycerone-P to pyruvate form a conserved core module, which is found in almost all organisms and which sometimes contains operon structures in bacterial genomes. Gluconeogenesis is a synthesis pathway of glucose from noncarbohydrate precursors. It is essentially a reversal of glycolysis with minor variations of alternative paths.

Gluconeogenesis, oxaloacetate => fructose-6P (module M00003, complete in this genome)
1. Oxaloacetate => Phosphoenolpyruvate. ATP + Oxaloacetate <=> ADP + Phosphoenolpyruvate + CO2 (R00341, EC 4.1.1.49). Catalysed by phosphoenolpyruvate carboxykinase (ATP): BTA34_16405.
2. Phosphoenolpyruvate <=> 2-Phospho-D-glycerate. 2-Phospho-D-glycerate <=> Phosphoenolpyruvate + H2O (R00658, EC 4.2.1.11). Catalysed by enolase 1/2/3: BTA34_02810, BTA34_07265.
3. 2-Phospho-D-glycerate <=> 3-Phospho-D-glycerate (R01518, EC 5.4.2.11). Catalysed by 2,3-bisphosphoglycerate-dependent phosphoglycerate mutase: gpmA (BTA34_04135); 2,3-bisphosphoglycerate-dependent phosphoglycerate mutase: BTA34_01660.
4. 3-Phospho-D-glycerate <=> 3-Phospho-D-glyceroyl phosphate. ATP + 3-Phospho-D-glycerate <=> ADP + 3-Phospho-D-glyceroyl phosphate (R01512, EC 2.7.2.3). Catalysed by phosphoglycerate kinase: BTA34_02870.
5. 3-Phospho-D-glyceroyl phosphate <=> D-Glyceraldehyde 3-phosphate. D-Glyceraldehyde 3-phosphate + Orthophosphate + NAD+ <=> 3-Phospho-D-glyceroyl phosphate + NADH + H+ (R01061, EC 1.2.1.12). Catalysed by glyceraldehyde 3-phosphate dehydrogenase (phosphorylating): BTA34_09010.
6. D-Glyceraldehyde 3-phosphate <=> Glycerone phosphate (R01015, EC 5.3.1.1). Catalysed by triosephosphate isomerase (TIM): BTA34_17215.
7. Glycerone phosphate + D-Glyceraldehyde 3-phosphate <=> D-Fructose 1,6-bisphosphate. D-Fructose 1,6-bisphosphate <=> Glycerone phosphate + D-Glyceraldehyde 3-phosphate (R01068, EC 4.1.2.13). Catalysed by fructose-bisphosphate aldolase, class II: BTA34_02875; fructose-bisphosphate aldolase, class I: BTA34_09510.
8. D-Fructose 1,6-bisphosphate => D-Fructose 6-phosphate. D-Fructose 1,6-bisphosphate + H2O <=> D-Fructose 6-phosphate + Orthophosphate (R00762, EC 3.1.3.11). Catalysed by fructose-1,6-bisphosphatase II: BTA34_09150; fructose-1,6-bisphosphatase I: BTA34_00090.

Pyruvate oxidation, pyruvate => acetyl-CoA (module M00307, complete in this genome)
1. Pyruvate + Thiamin diphosphate => 2-(alpha-Hydroxyethyl)thiamine diphosphate. Pyruvate + Thiamin diphosphate <=> 2-(alpha-Hydroxyethyl)thiamine diphosphate + CO2 (R00014, EC 1.2.4.1). Catalysed by pyruvate dehydrogenase E1 component: BTA34_11700.
2. 2-(alpha-Hydroxyethyl)thiamine diphosphate + Enzyme N6-(lipoyl)lysine <=> [Dihydrolipoyllysine-residue acetyltransferase] S-acetyldihydrolipoyllysine + Thiamin diphosphate (R03270, EC 1.2.4.1). Catalysed by pyruvate dehydrogenase E1 component: BTA34_11700.
3. [Dihydrolipoyllysine-residue acetyltransferase] S-acetyldihydrolipoyllysine <=> Acetyl-CoA + Enzyme N6-(dihydrolipoyl)lysine. Acetyl-CoA + Enzyme N6-(dihydrolipoyl)lysine <=> CoA + [Dihydrolipoyllysine-residue acetyltransferase] S-acetyldihydrolipoyllysine (R02569, EC 2.3.1.12). Catalysed by pyruvate dehydrogenase E2 component (dihydrolipoyllysine-residue acetyltransferase): aceF (BTA34_11695).
- Alternative to steps 1-3: Pyruvate => Acetyl-CoA. Pyruvate + CoA + NAD+ <=> Acetyl-CoA + CO2 + NADH + H+ (R00209, EC 1.2.1.104). Catalysed by pyruvate dehydrogenase E1 component: BTA34_11700; dihydrolipoyl dehydrogenase: BTA34_11690; pyruvate dehydrogenase E2 component (dihydrolipoyllysine-residue acetyltransferase): aceF.
4. Enzyme N6-(dihydrolipoyl)lysine <=> Enzyme N6-(lipoyl)lysine. Enzyme N6-(dihydrolipoyl)lysine + NAD+ <=> Enzyme N6-(lipoyl)lysine + NADH + H+ (R07618, EC 1.8.1.4). Catalysed by dihydrolipoyl dehydrogenase: BTA34_11690.

Glycolysis (Embden-Meyerhof pathway), glucose => pyruvate (module M00001, partly present)
1. alpha-D-Glucose => alpha-D-Glucose 6-phosphate. Reaction R01786 or R02189 or R09085. No gene is listed for this step.
2. alpha-D-Glucose 6-phosphate <=> D-Fructose 6-phosphate (R13199, EC 5.3.1.9). Catalysed by glucose-6-phosphate isomerase: BTA34_15045.
3. D-Fructose 6-phosphate => D-Fructose 1,6-bisphosphate. ATP + D-Fructose 6-phosphate <=> ADP + D-Fructose 1,6-bisphosphate (R00756, EC 2.7.1.11). Catalysed by 6-phosphofructokinase 1: BTA34_17205.
4. D-Fructose 1,6-bisphosphate <=> Glycerone phosphate + D-Glyceraldehyde 3-phosphate. Reaction R01068 (BTA34_02875, BTA34_09510), as in step 7 of module M00003.
5. Glycerone phosphate <=> D-Glyceraldehyde 3-phosphate. Reaction R01015 (BTA34_17215), as in step 6 of module M00003.
6. D-Glyceraldehyde 3-phosphate <=> 3-Phospho-D-glyceroyl phosphate. Reaction R01061 (BTA34_09010), as in step 5 of module M00003.
7. 3-Phospho-D-glyceroyl phosphate <=> 3-Phospho-D-glycerate. Reaction R01512 (BTA34_02870), as in step 4 of module M00003.
8. 3-Phospho-D-glycerate <=> 2-Phospho-D-glycerate. Reaction R01518 (gpmA, BTA34_01660), as in step 3 of module M00003.
9. 2-Phospho-D-glycerate <=> Phosphoenolpyruvate. Reaction R00658 (BTA34_02810, BTA34_07265), as in step 2 of module M00003.
10. Phosphoenolpyruvate => Pyruvate. ATP + Pyruvate <=> ADP + Phosphoenolpyruvate (R00200, EC 2.7.1.40). Catalysed by pyruvate kinase: BTA34_06635, BTA34_08320, BTA34_14000.

Further reactions
- alpha-D-Glucose <=> beta-D-Glucose (R01602, EC 5.1.3.3). Catalysed by aldose 1-epimerase: BTA34_11415.
- alpha-D-Glucose 6-phosphate <=> beta-D-Glucose 6-phosphate (R02739, EC 5.1.3.15, 5.3.1.9). Catalysed by glucose-6-phosphate 1-epimerase: BTA34_09015; glucose-6-phosphate isomerase: BTA34_15045.
- alpha-D-Glucose 6-phosphate <=> beta-D-Fructose 6-phosphate (R02740, EC 5.3.1.9). Catalysed by glucose-6-phosphate isomerase: BTA34_15045.
- Pyruvate <=> Phosphoenolpyruvate. ATP + Pyruvate + H2O <=> AMP + Phosphoenolpyruvate + Orthophosphate (R00199, EC 2.7.9.2). Catalysed by pyruvate, water dikinase: BTA34_06560.
- Acetate => Acetyl-CoA. ATP + Acetate + CoA <=> AMP + Diphosphate + Acetyl-CoA (R00235, EC 6.2.1.1). Catalysed by acetyl-CoA synthetase: BTA34_16500.
- Acetaldehyde <=> Acetate. Acetaldehyde + NAD+ + H2O <=> Acetate + NADH + H+ (R00710, EC 1.2.1.3). Catalysed by aldehyde dehydrogenase (NAD+): BTA34_12005.
- Ethanol <=> Acetaldehyde. Ethanol + NAD+ <=> Acetaldehyde + NADH + H+ (R00754, EC 1.1.1.1). Catalysed by S-(hydroxymethyl)glutathione dehydrogenase / alcohol dehydrogenase: BTA34_03810; acetaldehyde dehydrogenase / alcohol dehydrogenase: BTA34_08915; alcohol dehydrogenase: BTA34_04520.
- D-Glucose 1-phosphate => alpha-D-Glucose. D-Glucose 1-phosphate + H2O <=> alpha-D-Glucose + Orthophosphate (R00947, EC 3.1.3.10). Catalysed by glucose-1-phosphatase: BTA34_15680.
- D-Glucose 1-phosphate <=> alpha-D-Glucose 6-phosphate (R00959, EC 5.4.2.2). Catalysed by phosphoglucomutase: BTA34_03925.
- D-Glucose => alpha-D-Glucose 6-phosphate. Protein N(pi)-phospho-L-histidine + D-Glucose <=> Protein histidine + alpha-D-Glucose 6-phosphate (R02738, EC 2.7.1.199). Catalysed by sugar PTS system EIIA component: BTA34_10900; glucose PTS system EIICB or EIICBA component: BTA34_13305; maltose/glucose PTS system EIICB component: BTA34_00890, BTA34_16265.
- Salicin => Salicin 6-phosphate. Protein N(pi)-phospho-L-histidine + Salicin <=> Protein histidine + Salicin 6-phosphate (R04394, EC 2.7.1.-). Catalysed by sugar PTS system EIIA component: BTA34_10900.
- Salicin 6-phosphate => beta-D-Glucose 6-phosphate. Salicin 6-phosphate + H2O <=> Salicyl alcohol + beta-D-Glucose 6-phosphate (R05134, EC 3.2.1.86). Catalysed by 6-phospho-beta-glucosidase: BTA34_16105.
- Arbutin => Arbutin 6-phosphate. Protein N(pi)-phospho-L-histidine + Arbutin <=> Protein histidine + Arbutin 6-phosphate (R05132, EC 2.7.1.-). Catalysed by sugar PTS system EIIA component: BTA34_10900.
- Arbutin 6-phosphate => beta-D-Glucose 6-phosphate. Arbutin 6-phosphate + H2O <=> Hydroquinone + beta-D-Glucose 6-phosphate (R05133, EC 3.2.1.86). Catalysed by 6-phospho-beta-glucosidase: BTA34_16105.

Modules complete in this genome
- Glycolysis, core module involving three-carbon compounds (M00002)
- Gluconeogenesis, oxaloacetate => fructose-6P (M00003)
- Pyruvate oxidation, pyruvate => acetyl-CoA (M00307)
